EMBL GEMs Arenimonas metalli CF5 1: Pyruvate metabolism
Organism: Arenimonas metalli CF5 1
7 reactions and 6 genes.
The model file names no subsystems; reactions are grouped by the subsystem or pathway that their identifiers have in BiGG, VMH, KEGG or MetaCyc, so a group may be only a fragment of its pathway.

1. Acetate kinase, EC 2.7.2.15
   Acetate + ATP <-> Acetyl phosphate + ADP  (cytosol)
   Genes: WP_034211187.1

2. Acetyl-CoA synthetase, EC 6.2.1.1
   Acetate + ATP + Coenzyme A -> Acetyl-CoA + AMP + Diphosphate  (cytosol)
   Genes: WP_034212718.1

3. D-Lactaldehyde NAD+ oxidoreductase (glutathione-formylating)
   Reduced glutathione + D-Lactaldehyde + Nicotinamide adenine dinucleotide <-> H+ + (R)-S-Lactoylglutathione + Nicotinamide adenine dinucleotide - reduced  (cytosol)
   Genes: WP_034214766.1

4. D-lactate dehydrogenase, EC 1.1.1.28
   D-Lactate + Nicotinamide adenine dinucleotide <-> H+ + Nicotinamide adenine dinucleotide - reduced + Pyruvate  (cytosol)

5. Sodium transport out via ABC system, EC 3.6.3.15, 3.6.3.7
   ATP [cytosol] + H2O [cytosol] + Sodium [cytosol] -> ADP [cytosol] + H+ [cytosol] + Phosphate [cytosol] + Sodium [extracellular space]
   Genes: WP_034212345.1 and WP_034212347.1

6. Alcohol dehydrogenase  reverse rxn  acetaldehyde   ethanol, EC 1.1.1.71
   Acetaldehyde + H+ + Nicotinamide adenine dinucleotide - reduced -> Ethanol + Nicotinamide adenine dinucleotide  (cytosol)
   Genes: WP_034210928.1

7. Alcohol dehydrogenase (ethanol), EC 1.1.1.71
   Ethanol + Nicotinamide adenine dinucleotide <-> Acetaldehyde + H+ + Nicotinamide adenine dinucleotide - reduced  (cytosol)
   Genes: WP_034210928.1 or WP_034214766.1